A KEGG organism pathway
Organism: Streptomyces collinus (Prokaryotes > Bacteria > Actinomycetota > Streptomyces)
The steps and any description are KEGG's general ones. This genome's genes are matched to them by orthology.
Only part of this genome's gene assignments is listed here.

Genes
  rnc (B446_26185): ribonuclease III [K03685; EC 3.1.26.3]
  B446_14740: oligoribonuclease [K13288; EC 3.1.-.-]

Name of this pathway: Ribosome biogenesis in eukaryotes - Streptomyces collinus
KEGG pathway sci03008
Class: Genetic Information Processing > Translation
